Betaine biosynthesis via choline pathway in Corynebacterium kroppenstedtii DSM 44385

Class: Amine and polyamine biosynthesis. Proteins placed by automatic annotation (unreviewed entries).

Sub-pathway: betaine aldehyde from choline (cytochrome c reductase route)
Step 1 of 1: choline dehydrogenase (EC 1.1.99.1). Genes: ckrop_0227 (C4LGR4)
  choline + A = betaine aldehyde + AH2 [RHEA:17433]
